L-isoleucine biosynthesis in Serinicoccus chungangensis

Class: Amino-acid biosynthesis. Proteins placed by automatic annotation (unreviewed entries).

Sub-pathway: 2-oxobutanoate from L-threonine
Step 1 of 1: threonine ammonia-lyase (EC 4.3.1.19). Genes: ilvA (AVL62_12600, A0A0W8I0M9)
  L-threonine = 2-oxobutanoate + NH4(+) [RHEA:22108]

Sub-pathway: L-isoleucine from 2-oxobutanoate
Step 1 of 4: acetolactate synthase (EC 2.2.1.6). Genes: AVL62_10660 (A0A0W8IEK0), AVL62_10665 (A0A0W8IEV8)
  2 pyruvate + H(+) = (2S)-2-acetolactate + CO2 [RHEA:25249]
Step 2 of 4: ketol-acid reductoisomerase (NADP(+)) (EC 1.1.1.86); ketol-acid reductoisomerase [NAD(P)(+)] (EC 1.1.1.383). Genes: ilvC (AVL62_10655, A0A0W8IEK7)
  (2R)-2,3-dihydroxy-3-methylbutanoate + NADP(+) = (2S)-2-acetolactate + NADPH + H(+) [RHEA:22068]
  (2R,3R)-2,3-dihydroxy-3-methylpentanoate + NADP(+) = (S)-2-ethyl-2-hydroxy-3-oxobutanoate + NADPH + H(+) [RHEA:13493]
Step 3 of 4: dihydroxy-acid dehydratase (EC 4.2.1.9). Genes: ilvD (AVL62_10650, A0A0W8IEZ7)
  (2R)-2,3-dihydroxy-3-methylbutanoate = 3-methyl-2-oxobutanoate + H2O [RHEA:24809]
  (2R,3R)-2,3-dihydroxy-3-methylpentanoate = (S)-3-methyl-2-oxopentanoate + H2O [RHEA:27694]
Step 4 of 4: branched-chain-amino-acid transaminase (EC 2.6.1.42). Genes: AVL62_04965 (A0A0W8I8D4)
  L-isoleucine + 2-oxoglutarate = (S)-3-methyl-2-oxopentanoate + L-glutamate [RHEA:24801]
  L-valine + 2-oxoglutarate = 3-methyl-2-oxobutanoate + L-glutamate [RHEA:24813]
  L-leucine + 2-oxoglutarate = 4-methyl-2-oxopentanoate + L-glutamate [RHEA:18321]
